Pathway: RNA polymerase - Haloterrigena alkaliphila
KEGG pathway hakz03020
Organism: Haloterrigena alkaliphila (Prokaryotes > Archaea > Methanobacteriota > Haloterrigena)
The steps and any description are KEGG's general ones. This genome's genes are matched to them by orthology.
Class: Genetic Information Processing > Transcription

[Genes]
- rpoB (J0X25_08305): DNA-directed RNA polymerase subunit B [K03044; EC 2.7.7.6]
- J0X25_08300: DNA-directed RNA polymerase subunit B'' [K03045; EC 2.7.7.6]
- J0X25_08310: DNA-directed RNA polymerase subunit A' [K03041; EC 2.7.7.6]
- rpoA2 (J0X25_08315): DNA-directed RNA polymerase subunit A'' [K03042; EC 2.7.7.6]
- J0X25_18655: DNA-directed RNA polymerase subunit D [K03047; EC 2.7.7.6]
- J0X25_15695: DNA-directed RNA polymerase subunit L [K03056; EC 2.7.7.6]
- J0X25_04985: DNA-directed RNA polymerase [K03049; EC 2.7.7.6]
- J0X25_00900: RNA polymerase Rpb4 family protein [K03051; EC 2.7.7.6]
- J0X25_08295: DNA-directed RNA polymerase subunit H [K03053; EC 2.7.7.6]
- J0X25_18685: DNA-directed RNA polymerase subunit K [K03055; EC 2.7.7.6]
- J0X25_18680: DNA-directed RNA polymerase subunit N [K03058; EC 2.7.7.6]
- J0X25_14265: DNA-directed RNA polymerase subunit P [K03059; EC 2.7.7.6]
